Organism: Paraburkholderia fynbosensis. Proteins placed by automatic annotation (unreviewed entries).

Member: L-rhamnose mutarotase (EC 5.1.3.32). Genes: rhaM (LMG27177_01890, A0A6J5FUI8)
  alpha-L-rhamnose = beta-L-rhamnose [RHEA:25584]

Pathway: L-rhamnose metabolism (carbohydrate metabolism) in Paraburkholderia fynbosensis.
